AGORA2 Shewanella halifaxensis HAW EB4: Heme synthesis
Organism: Shewanella halifaxensis HAW EB4
9 reactions and 10 genes.

reaction | equation | compartment | EC | gene rule | PMID
Ferrochelatase, Cytosol | Fe2+ + Protoporphyrin → 2 H+ + Protoheme | cytosol | - | Shewanella_halifaxensis_HAW_EB4__.RAST.CDS.1257 or Shewanella_halifaxensis_HAW_EB4__.RAST.CDS.1707 | -
Heme O synthase | Farnesyl diphosphate + H2O + Protoheme → Heme O + Diphosphate | cytosol | 2.5.1.- | Shewanella_halifaxensis_HAW_EB4__.RAST.CDS.269 | -
glutamate-1-semialdehyde aminotransferase | L-Glutamate 1-semialdehyde ⇌ 5-Amino-4-oxopentanoate | cytosol | 5.4.3.8 | Shewanella_halifaxensis_HAW_EB4__.RAST.CDS.3157 or Shewanella_halifaxensis_HAW_EB4__.RAST.CDS.1099 | -
Porphobilinogen Synthase | 2 5-Amino-4-oxopentanoate → 2 H2O + H+ + Porphobilinogen | cytosol | 4.2.1.24 | Shewanella_halifaxensis_HAW_EB4__.RAST.CDS.4155 | -
Hydroxymethylbilane Synthase | H2O + 4 Porphobilinogen → Hydroxymethylbilane + 4 Ammonium | cytosol | 2.5.1.61, 4.3.1.8 | Shewanella_halifaxensis_HAW_EB4__.RAST.CDS.4187 | -
Uroporphyrinogen-Iii Synthase | Hydroxymethylbilane → H2O + Uroporphyrinogen III | cytosol | 4.2.1.75 | Shewanella_halifaxensis_HAW_EB4__.RAST.CDS.4188 | -
Uroporphyrinogen Decarboxylase (Uroporphyrinogen Iii) | 4 H+ + Uroporphyrinogen III → 4 CO2 + Coproporphyrinogen III | cytosol | 4.1.1.37 | Shewanella_halifaxensis_HAW_EB4__.RAST.CDS.520 | -
Coproporphyrinogen Oxidase (O2 Required) | Coproporphyrinogen III + 2 H+ + O2 → 2 CO2 + 2 H2O + Protoporphyrinogen IX | cytosol | 1.3.3.3 | Shewanella_halifaxensis_HAW_EB4__.RAST.CDS.35 | -
uroporphyrinogen decarboxylase (uroporphyrinogen I) | UroporphyrinogenI + 4 H+ → 4 CO2 + Coproporphyrinogen I | cytosol | 4.1.1.37 | Shewanella_halifaxensis_HAW_EB4__.RAST.CDS.520 | -

Genes: Shewanella_halifaxensis_HAW_EB4__.RAST.CDS.35, Shewanella_halifaxensis_HAW_EB4__.RAST.CDS.1257, Shewanella_halifaxensis_HAW_EB4__.RAST.CDS.1707, Shewanella_halifaxensis_HAW_EB4__.RAST.CDS.3157, Shewanella_halifaxensis_HAW_EB4__.RAST.CDS.1099, Shewanella_halifaxensis_HAW_EB4__.RAST.CDS.269, Shewanella_halifaxensis_HAW_EB4__.RAST.CDS.4187, Shewanella_halifaxensis_HAW_EB4__.RAST.CDS.4155, Shewanella_halifaxensis_HAW_EB4__.RAST.CDS.4188, Shewanella_halifaxensis_HAW_EB4__.RAST.CDS.520